EMBL GEMs Mycoplasma anatis 1340, a genome-scale metabolic model of Mycoplasma anatis 1340: subsystems with one or two reactions
The model file names no subsystems; reactions are grouped by the subsystem or pathway that their identifiers have in BiGG, VMH, KEGG or MetaCyc, so a group may be only a fragment of its pathway.

Citric Acid Cycle
1. ATP-Citrate lyase (ACITL), EC 4.1.3.6
   ATP + Citrate + CoA -> Acetyl-CoA + ADP + Oxaloacetate + Phosphate  (cytosol)
2. Oxoglutarate dehydrogenase (dihydrolipoamide S-succinyltransferase) (AKGDb), EC 2.3.1.61
   CoA + S Succinyldihydrolipoamide -> Succinyl-CoA + Dihydrolipoamide  (cytosol)

Nucleotides and nucleic acids
1. Deoxycytidine kinase (ADADir), EC 2.7.1.145, 2.7.1.213, 2.7.1.74
   ATP + Deoxycytidine -> ADP + DCMP + H+  (cytosol)
   Genes: DP067_RS00425
2. NAD kinase  dTTP (NADK5), EC 2.7.1.23
   DTTP + NAD+ -> DTDP + H+ + NADP+  (cytosol)

Nucleotide Metabolism
1. Adenylate kinase (Inorganic triphosphate) (ADK2), EC 2.7.4.3
   AMP + Inorganic triphosphate <-> ADP + Diphosphate  (cytosol)
   Genes: DP067_RS02770
2. 5-Methylcytosine aminohydrolase (MCSNAH), EC 3.5.4.1
   H+ + H2O + 5-Methylcytosine <-> Ammonium + Thymine  (cytosol)

TCA cycle
1. Pyruvate dehydrogenase (dihydrolipoamide dehydrogenase) reversible (PDHcr), EC 1.8.1.4
   NAD+ + Dihydrolipoamide -> H+ + NADH + Lipoamide  (cytosol)
   Genes: WP_040544228.1
2. Oxoglutarate dehydrogenase (lipoamide) (AKGDa), EC 1.2.4.2
   2-Oxoglutarate + H+ + Lipoamide <-> CO2 + S Succinyldihydrolipoamide  (cytosol)

Starch metabolism
1. Amylose hydrolysis by alpha-1,4-amylase (AMYLe)
   199 H2O + Amylose (n=300 repeat units, alpha-1,4-glc) -> 100 D-Glucose + 100 Maltose  (extracellular space)
   Genes: DP067_RS01240

Phenylalanine, tyrosine and tryptophan biosynthesis
1. Anthranilate synthase 2 (ANS2), EC 4.1.3.27
   Chorismate + Ammonium -> Anthranilate + H+ + H2O + Pyruvate  (cytosol)

Sulfur metabolism
1. Adenosine 5'-phosphosulfate reductase; (APSR), EC 1.8.4.10
   Adenosine 5'-phosphosulfate + Reduced thioredoxin -> AMP + 2 H+ + Sulfite + Oxidized thioredoxin  (cytosol)
2. Thiosulfate Reductase (TSULR3e), EC 2.8.1.3
   2 Reduced glutathione + Thiosulfate <-> Oxidized glutathione + Hydrogen sulfide + Sulfite  (cytosol)

Threonine and Lysine Metabolism
1. L-allo-threonine dehydrogenase (ATHRDHr), EC 1.1.1.381
   L-Allo-threonine + NADP+ <-> L-2-Amino-3-oxobutanoate + H+ + NADPH  (cytosol)

Aromatic Compound degradation
1. Benzoate CoA ligase (BCOALIG), EC 6.2.1.25
   ATP + CoA + 4 H+ + Benzoate -> AMP + Diphosphate + Benzoyl-CoA  (cytosol)
2. Benzoylsuccinyl-CoA thiolase (BSCT)
   CoA + 4 H+ + O-Succinylbenzoyl-CoA <-> Succinyl-CoA + Benzoyl-CoA  (cytosol)

Alternate Carbon and Nitrogen source, Amines and Polyamines Metabolism
1. Betaine-aldehyde dehydrogenase (BETALDHy), EC 1.2.1.8
   Betaine aldehyde + H2O + NADP+ -> Glycine betaine + 2 H+ + NADPH  (cytosol)
2. CHOLINE-SULFATASE-RXN (CHOLSH), EC 3.1.6.6
   H2O + Choline sulfate -> Choline + H+ + Sulfate  (cytosol)

Other function
1. Choline dehydrogenase  FAD dependent (CHOLD2), EC 1.1.99.1
   Choline + FAD -> Betaine aldehyde + FADH2  (cytosol)

Transport, ABC system
1. Choline sulfate ABC transporter (CHOLSabc)
   ATP [cytosol] + H2O [cytosol] + Choline sulfate [periplasm] -> ADP [cytosol] + H+ [cytosol] + Phosphate [cytosol] + Choline sulfate [cytosol]

Purine metabolism
1. Deoxyadenosine kinase (DADNK), EC 2.7.1.76
   ATP + Deoxyadenosine -> ADP + DAMP + H+  (cytosol)
   Genes: DP067_RS00425

Glycerolipid metabolism
1. Dihydroxyacetone kinase (DHAK), EC 2.7.1.29
   ATP + Dihydroxyacetone -> ADP + Dihydroxyacetone phosphate + H+  (cytosol)
   Genes: dhaK
2. D-Glyceraldehyde dehydrogenase (GLYALDDr), EC 1.2.1.3
   D-Glyceraldehyde + H2O + NAD+ -> (R)-Glycerate + 2 H+ + NADH  (cytosol)
   Genes: DP067_RS02080

Tetrahydrobiopterin
1. 6,7-dihydropteridine reductase (DHPR), EC 1.5.1.34
   H+ + NADH + 6,7-Dihydrobiopterin -> NAD+ + Tetrahydrobiopterin  (cytosol)
   Genes: DP067_RS02240

Fatty Acid Metabolism
1. FAO10
   ATP + 9 CoA + 7 FAD + 8 H2O + 8 NAD+ + Octadecenoate (n-C18:1) -> 9 Acetyl-CoA + AMP + 7 FADH2 + 8 H+ + 8 NADH + Diphosphate  (cytosol)
2. Fatty acid oxidation (octadecanoate) (FAO3)
   ATP + 9 CoA + 8 FAD + 8 H2O + 8 NAD+ + Octadecanoate (n-C18:0) -> 9 Acetyl-CoA + AMP + 8 FADH2 + 8 H+ + 8 NADH + Diphosphate  (cytosol)

Fructose and mannose metabolism
1. D Fructose 1 phosphate D glyceraldehyde 3 phosphate lyase (FBA2), EC 4.1.2.13
   D-Fructose 1-phosphate <-> Dihydroxyacetone phosphate + D-Glyceraldehyde  (cytosol)
   Genes: fba

Phosphate and sulfur
1. FMN dependent monooxygenase  isethionate (FDMO6_1)
   O2 + Flavin mononucleotide reduced + Isethionate -> FMN + Glycolaldehyde + H+ + H2O + Sulfite  (cytosol)

Membrane bioenergetics
1. FMN reductase  NADPH dependent (FMNRy)
   FMN + H+ + NADPH -> NADP+ + Flavin mononucleotide reduced  (cytosol)

Glycolysis
1. GADktpp, EC 1.1.99.3
   FAD [cytosol] + D-Gluconate [periplasm] <-> FADH2 [cytosol] + 2-Dehydro-D-gluconate [periplasm]

Glycine, serine and threonine metabolism
1. Glycine-cleavage complex (GCCa), EC 1.4.4.2
   Glycine + H+ + Lipoylprotein -> CO2 + S Aminomethyldihydrolipoylprotein  (cytosol)

One carbon pool by folate
1. Glycine cleavage complex (GCCb), EC 2.1.2.10
   5,6,7,8-Tetrahydrofolate + S Aminomethyldihydrolipoylprotein -> 5,10-Methylenetetrahydrofolate + Ammonium + Dihydrolipolprotein  (cytosol)

Putative Transporters
1. 4-aminobutyrate/glutamate antiport (GLUABUTt7)
   4-Aminobutanoate [cytosol] + L-Glutamate [extracellular space] <-> L-Glutamate [cytosol] + 4-Aminobutanoate [extracellular space]

Glycogen Metabolism
1. Glycogen hydrolysis by samylases (GLYCOe)
   1124 H2O + Glycogen (n=1500 repeat units) (glc alpha 1,4/6 glc) -> 750 D-Glucose + 375 Maltose  (extracellular space)
   Genes: DP067_RS01240

Glyoxylate and dicarboxylate metabolism
1. Glycolate oxidase (GLYCTO1), EC 1.1.3.15
   Glycolate + O2 -> Glyoxylate + Hydrogen peroxide  (cytosol)
2. Serine-glyoxilate aminotransferase (SPT_syn), EC 2.6.1.45
   Glyoxylate + L-Serine <-> Glycine + Hydroxypyruvate  (cytosol)
   Genes: DP067_RS00975

Starch and sucrose metabolism
1. Alpha glucosidase (MALT), EC 3.2.1.20
   H2O + Maltose -> 2 D-Glucose  (cytosol)
   Genes: DP067_RS01370
2. Maltose phosphorylase (MPL), EC 2.4.1.8
   Maltose + Phosphate -> D-Glucose + Beta D Glucose 1 phosphate  (cytosol)
   Genes: DP067_RS01365

Polyprenyl Metabolism
1. 2C-methyl-D-erythritol 2,4 cyclodiphosphate dehydratase (MECDPDH)
   2-C-methyl-D-erythritol 2,4-cyclodiphosphate + H+ -> 1-hydroxy-2-methyl-2-(E)-butenyl 4-diphosphate + H2O  (cytosol)

NAD Metabolism
1. Nicotinate-mononucleotide adenylyltransferase (NADS2), EC 6.3.5.1
   ATP + Deamino-NAD+ + L-Glutamine + H2O -> AMP + L-Glutamate + H+ + NAD+ + Diphosphate  (cytosol)
   Genes: nadE

Inorganic Ion Transport and Metabolism
1. Sodium proton antiporter (H:NA is 1.5) (periplasm) (NAt3_1p5pp)
   2 Sodium [cytosol] + 3 H+ [periplasm] -> 3 H+ [cytosol] + 2 Sodium [periplasm]
2. Ammonia reversible transport (periplasm) (NH4tpp)
   Ammonium [periplasm] <-> Ammonium [cytosol]
   Genes: none (spontaneous)

Biomass and maintenance functions
1. Nucleoside-triphosphatase (ATP) (NTP1), EC 3.6.4.9
   ATP + H2O -> ADP + H+ + Phosphate  (cytosol)
   Genes: rsgA or ftsH or dnaK
2. ATP maintenance requirement (ATPM), EC 3.6.1.15, 3.6.1.3, 3.6.1.5
   ATP + H2O -> ADP + H+ + Phosphate  (cytosol)
   Genes: none (spontaneous)

Gluconeogenesis
1. Pyruvate dehydrogenase (lipoamide) (PDHa), EC 1.2.4.1
   H+ + Pyruvate + Lipoamide -> CO2 + S-Acetyldihydrolipoamide  (cytosol)
2. Pyruvate dehydrogenase (dihydrolipoamide) reversible (PDHbr), EC 2.3.1.12
   CoA + S-Acetyldihydrolipoamide <-> Acetyl-CoA + Dihydrolipoamide  (cytosol)

Homogentisate Pathway
1. L-Phenylalanine,tetrahydrobiopterin:oxygen oxidoreductase (4-hydroxylating) Phenylalanine, tyrosine and tryptophan biosynthesis EC:1.14.16.1 (PHETHPTOX)
   O2 + L-Phenylalanine + Tetrahydrobiopterin -> H2O + L-Tyrosine + 6,7-Dihydrobiopterin  (cytosol)

Amino Acid Metabolism
1. Pyridoxal-5-phosphate synthase (PLPS)
   Glyceraldehyde 3-phosphate + L-Glutamine + Alpha-D-Ribose 5-phosphate -> L-Glutamate + H+ + 3 H2O + Phosphate + Pyridoxal 5'-phosphate  (cytosol)

Anaplerotic Reactions
1. Inorganic diphosphatase (PPA), EC 3.6.1.1
   H2O + Diphosphate -> H+ + 2 Phosphate  (cytosol)
   Genes: DP067_RS03885

Respiration
1. Polyphosphate kinase (PPK2r)
   ATP + Diphosphate -> ADP + Inorganic triphosphate  (cytosol)

Histidine metabolism
1. Phosphoribosylpyrophosphate synthetase (PRPPS), EC 2.7.6.1
   ATP + Alpha-D-Ribose 5-phosphate <-> AMP + H+ + 5-Phospho-alpha-D-ribose 1-diphosphate  (cytosol)
   Genes: DP067_RS02450

Glycogen and sucrose metabolism
1. Sucrose phosphate synthase (SPS), EC 2.4.1.14
   D-Fructose 6-phosphate + UDPglucose -> H+ + Sucrose 6-phosphate + UDP  (cytosol)
2. Sucrose-phosphate phosphatase (SPP), EC 3.1.3.24
   H2O + Sucrose 6-phosphate -> Phosphate + Sucrose  (cytosol)

Alanine, aspartate and glutamate metabolism
1. Serine-pyruvate aminotransferase (SPTc), EC 2.6.1.51
   Pyruvate + L-Serine <-> L-Alanine + Hydroxypyruvate  (cytosol)
   Genes: DP067_RS00975

Cofactor and Prosthetic Group Metabolism
1. Hydrogen peroxide reductase (thioredoxin) (THIORDXi), EC 1.11.1.16
   Hydrogen peroxide + Reduced thioredoxin -> 2 H2O + Oxidized thioredoxin  (cytosol)
   Genes: DP067_RS02180 and bcp

Glycine, serine, alanine, and threonine metabolism
1. L-allo-Threonine Aldolase (THRA2i), EC 4.1.2.5
   L-Allo-threonine -> Acetaldehyde + Glycine  (cytosol)
   Genes: glyA
2. Threonine aldolase (THRAi), EC 4.1.2.5
   L-Threonine -> Acetaldehyde + Glycine  (cytosol)
   Genes: glyA